L-methionine biosynthesis via de novo pathway in Streptomyces kaniharaensis

Class: Amino-acid biosynthesis. Proteins placed by automatic annotation (unreviewed entries).

Sub-pathway: L-homoserine from L-aspartate
Step 1 of 3: aspartate kinase (EC 2.7.2.4). Genes: F7Q99_14160 (A0A6N7KPD5)
  L-aspartate + ATP = 4-phospho-L-aspartate + ADP [RHEA:23776]
Step 2 of 3: aspartate-semialdehyde dehydrogenase (EC 1.2.1.11). Genes: asd (F7Q99_05805, A0A6N7KK52)
  L-aspartate 4-semialdehyde + phosphate + NADP(+) = 4-phospho-L-aspartate + NADPH + H(+) [RHEA:24284]
Step 3 of 3: homoserine dehydrogenase (EC 1.1.1.3). Genes: F7Q99_17505 (A0A6N7KTV3)
  L-homoserine + NAD(+) = L-aspartate 4-semialdehyde + NADH + H(+) [RHEA:15757]
  L-homoserine + NADP(+) = L-aspartate 4-semialdehyde + NADPH + H(+) [RHEA:15761]

Sub-pathway: L-methionine from L-homocysteine (MetE route)
Step 1 of 1: 5-methyltetrahydropteroyltriglutamate--homocysteine S-methyltransferase (EC 2.1.1.14). Genes: metE (F7Q99_26565, A0A6N7KW28)
  5-methyltetrahydropteroyltri-L-glutamate + L-homocysteine = tetrahydropteroyltri-L-glutamate + L-methionine [RHEA:21196]

Sub-pathway: L-methionine from L-homocysteine (MetH route)
Step 1 of 1: methionine synthase (EC 2.1.1.13). Genes: metH (F7Q99_04345, A0A6N7KN11), metH (F7Q99_22195, A0A6N7KX44)
  (6S)-5-methyl-5,6,7,8-tetrahydrofolate + L-homocysteine = (6S)-5,6,7,8-tetrahydrofolate + L-methionine [RHEA:11172]
